A KEGG organism pathway
Organism: Sulfolobus sp. E11-6 (Prokaryotes > Archaea > Thermoproteota > Sulfolobus)
Derived from the reference map by orthology, which does not show that the pathway is active here.

Reactions
* L-Aspartate => 4-Phospho-L-aspartate. ATP + L-Aspartate <=> ADP + 4-Phospho-L-aspartate (R00480, EC 2.7.2.4). Catalysed by aspartate kinase: GFS33_12905.
* Sulfate => Adenylyl sulfate. ATP + Sulfate <=> Diphosphate + Adenylyl sulfate (R00529, EC 2.7.7.4). Catalysed by sulfate adenylyltransferase: sat (GFS33_04840).
* Pyruvate + L-Aspartate 4-semialdehyde => (2S,4S)-4-Hydroxy-2,3,4,5-tetrahydrodipicolinate. L-Aspartate 4-semialdehyde + Pyruvate <=> (2S,4S)-4-Hydroxy-2,3,4,5-tetrahydrodipicolinate + H2O (R10147, EC 4.3.3.7). Catalysed by 4-hydroxy-tetrahydrodipicolinate synthase: GFS33_04170.

This pathway is Monobactam biosynthesis - Sulfolobus sp. E11-6.
KEGG pathway sulo00261
Class: Metabolism > Biosynthesis of other secondary metabolites

Monobactams are beta-lactam antibiotics containing a monocyclic beta-lactam nucleus, which is structurally different from penicillin and cephalosporin core structures with another fused ring. This diagram shows biosynthesis of nocardicin A, a naturally occurring monobactam, via the pentapeptide formed by condensation of L-4-hydroxyphenylglycine (L-pHPG), L-arginine and L-serine. Other naturally occurring monobactams are also shown but the biosynthetic pathway is not yet fully characterized. Sulfazecin and other 3-aminomonobactamic acid derivatives are derived from serine or threonine, and tabtoxinine-beta-lactam is a phytotoxin. Aztreonam, a synthetic monobactam originally isolated as SQ 26,180 from Chromobacterium violaceum, is the first clinically used monobactam.
